A KEGG organism pathway
Organism: Penaeus monodon (black tiger shrimp) (Eukaryotes > Animals > other Arthropods > Crustaceans)
Genes are placed on KEGG's reference pathway by orthology. The organism may not use every step.

[Interactions and regulation (reference wiring, genes placed by orthology)]
119584873 [BMP2]/119592489 [BMP2] activates tkv/sax.
tkv/sax activates Mad by phosphorylation.
tkv/sax binds 119592571 [BMPR2] and 119570739 [NEO1].
119595194 [INHBB] activates tkv/sax.
sog inhibits 119584873 [BMP2]/119592489 [BMP2].
119584873 [BMP2]/119592489 [BMP2] activates 119592571 [BMPR2].
Mad activates Med.
119574228 [BAMBI] inhibits tkv/sax.
The complex of Med + Mad induces expression of 119573805 [EMC] group (119573805 [EMC], 119574041 [EMC], 119574042 [EMC], 119574043 [EMC], 119574217 [EMC]).
rl inhibits Mad.
119574228 [BAMBI] inhibits babo.
Dad inhibits Mad.
Dad binds 119574258 [SMURF].
119574258 [SMURF] inhibits babo.
Med activates the complex of Dp + 119582679 [E2F4_5] + 119578813 [RBL1].
119589844 [SKI] binds the complex of HDAC1 + Sin3A.
The complex of 119589844 [SKI] + HDAC1 + Sin3A inhibits Med.
119592959 [FST] inhibits 119595194 [INHBB].
119595194 [INHBB] activates 119577931 [ACVR2B].
119574228 [BAMBI] inhibits sax.
Rho1 activates 119573046 [ROCK1].
Med induces expression of 119580551 [PITX2]/119583739 [PITX2].

[Genes]
sog (119579178): dorsal-ventral patterning protein Sog-like [K04657]
119592959: follistatin-like [K04661]
119584873: bone morphogenetic protein 7-like [K21283]
119592489: bone morphogenetic protein 2-like isoform X1 [K21283]
119595194: inhibin beta [K22687]
119581939: ADAMTS-like protein 4 isoform X1 [K23377]
tkv (119568585): bone morphogenetic protein receptor type-1B-like [K13578; EC 2.7.11.30]
sax (119580661): activin receptor type-1-like [K04675; EC 2.7.11.30]
119592571: uncharacterized protein LOC119592571 [K04671; EC 2.7.11.30]
119570739: LOW QUALITY PROTEIN: netrin receptor DCC-like [K06766]
babo (119593132): TGF-beta receptor type-1-like [K04674; EC 2.7.11.30]
119577931: activin receptor type-2A-like [K13596; EC 2.7.11.30]
119574228: uncharacterized protein LOC119574228 [K10162]
Mad (119579026): protein mothers against dpp-like isoform X1 [K04676]
Med (119598651): mothers against decapentaplegic homolog 4-like isoform X1 [K04501]
Dad (119571162): mothers against decapentaplegic homolog 6-like isoform X1 [K04677]
119574258: E3 ubiquitin-protein ligase SMURF1-like isoform X1 [K04678; EC 2.3.2.26]
Sara (119574695): uncharacterized protein LOC119574695 [K04679]
Roc1a (119591342): RING-box protein 1A [K03868; EC 2.3.2.32]
Cul1 (119597706): cullin-1-like [K03347]
SkpA (119585756): S-phase kinase-associated protein 1 isoform X1 [K03094]
rl (119579404): mitogen-activated protein kinase 1-like [K04371; EC 2.7.11.24]
Rho1 (119584564): ras-like GTP-binding protein Rho1 [K04513]
119573046: rho-associated protein kinase 1-like [K04514; EC 2.7.11.39]
Pp2A-29B (119590066): serine/threonine-protein phosphatase 2A 65 kDa regulatory subunit [K03456]
119585809: serine/threonine-protein phosphatase 2A catalytic subunit beta isoform-like [K04382; EC 3.1.3.16]
119573805: uncharacterized protein LOC119573805 [K17696]
119574041: uncharacterized protein LOC119574041 [K17696]
119574042: uncharacterized protein LOC119574042 [K17696]
119574043: protein extra-macrochaetae-like [K17696]
119574217: uncharacterized protein LOC119574217 [K17696]
119578813: LOW QUALITY PROTEIN: retinoblastoma-like protein 1 [K04681]
119582679: transcription factor E2F4-like [K04682]
Dp (119574464): transcription factor Dp-1-like isoform X1 [K04683]
nej (119596091): CREB-binding protein-like [K04498; EC 2.3.1.48]
119589844: ski oncogene-like [K26503]
Sin3A (119590848): paired amphipathic helix protein Sin3a-like [K11644]
HDAC1 (119583565): probable histone deacetylase 1-B [K06067; EC 3.5.1.98]
119574338: homeobox protein TGIF2-like isoform X1 [K19383]
119580551: pituitary homeobox 2-like [K04686]
119583739: pituitary homeobox x-like isoform X1 [K04686]

This pathway is TGF-beta signaling pathway - Penaeus monodon (black tiger shrimp).
KEGG pathway pmoo04350
Class: Environmental Information Processing > Signal transduction
